L-leucine biosynthesis in Helicobacter magdeburgensis

Class: Amino-acid biosynthesis. Proteins placed by automatic annotation (unreviewed entries).

Sub-pathway: L-leucine from 3-methyl-2-oxobutanoate
Step 1 of 4: 2-isopropylmalate synthase (EC 2.3.3.13). Genes: leuA (LS74_002835, A0A4U8T152)
  3-methyl-2-oxobutanoate + acetyl-CoA + H2O = (2S)-2-isopropylmalate + CoA + H(+) [RHEA:21524]
Step 2 of 4: 3-isopropylmalate dehydratase (EC 4.2.1.33). Genes: leuD (LS74_002815, A0A4U8T144), leuC (LS74_002820, A0A4V6I1Q4)
  (2R,3S)-3-isopropylmalate = (2S)-2-isopropylmalate [RHEA:32287]
Step 3 of 4: 3-isopropylmalate dehydrogenase (EC 1.1.1.85). Genes: leuB (LS74_002805, A0A4U8T0Z8)
  (2R,3S)-3-isopropylmalate + NAD(+) = 4-methyl-2-oxopentanoate + CO2 + NADH [RHEA:32271]
Step 4 of 4: branched-chain-amino-acid transaminase (EC 2.6.1.42). Genes: ilvE (LS74_003865, A0A4U8T2S8)
  L-valine + 2-oxoglutarate = 3-methyl-2-oxobutanoate + L-glutamate [RHEA:24813]
  L-leucine + 2-oxoglutarate = 4-methyl-2-oxopentanoate + L-glutamate [RHEA:18321]
  L-isoleucine + 2-oxoglutarate = (S)-3-methyl-2-oxopentanoate + L-glutamate [RHEA:24801]
